A KEGG organism pathway
Organism: Hyphomonas neptunium (Prokaryotes > Bacteria > Alphaproteobacteria > Hyphomonas)
The steps and any description are KEGG's general ones. This genome's genes are matched to them by orthology.

## Reaction sequence 1
1) Nitrate <=> Nitrite. Nitrite + Acceptor + H2O <=> Nitrate + Reduced acceptor (R00798, EC 1.7.99.-). Catalysed by nitrate reductase / nitrite oxidoreductase, alpha subunit: narG (HNE_1560); nitrate reductase / nitrite oxidoreductase, beta subunit: narH (HNE_1561); nitrate reductase gamma subunit: narI (HNE_1564).
2) Nitrite => Ammonia. Ammonia + 3 NAD+ + 2 H2O <=> Nitrite + 3 NADH + 3 H+ (R00787, EC 1.7.1.4). Catalysed by nitrite reductase [NAD(P)H] small subunit: nirD (HNE_2235); nitrite reductase [NAD(P)H] large subunit: nirB (HNE_2234). Alternatively: Ammonia + 3 NADP+ + 2 H2O <=> Nitrite + 3 NADPH + 3 H+ (R00789, EC 1.7.1.4). Catalysed by nitrite reductase [NAD(P)H] small subunit: nirD; nitrite reductase [NAD(P)H] large subunit: nirB.

## Further reactions
* Nitrate => Nitrite. Nitrate + Hydroquinone <=> Nitrite + Quinone + H2O (R09497, EC 1.7.5.1). Catalysed by nitrate reductase / nitrite oxidoreductase, alpha subunit: narG; nitrate reductase / nitrite oxidoreductase, beta subunit: narH; nitrate reductase gamma subunit: narI.
* Ammonia => L-Glutamine. ATP + L-Glutamate + Ammonia <=> ADP + Orthophosphate + L-Glutamine (R00253, EC 6.3.1.2). Catalysed by glutamine synthetase: glnA (HNE_2084).
* L-Glutamate <=> Ammonia. L-Glutamate + NAD+ + H2O <=> 2-Oxoglutarate + Ammonia + NADH + H+ (R00243, EC 1.4.1.2). Catalysed by glutamate dehydrogenase: HNE_3105.
* L-Glutamate <=> Ammonia. L-Glutamate + NADP+ + H2O <=> 2-Oxoglutarate + Ammonia + NADPH + H+ (R00248, EC 1.4.1.13). Catalysed by glutamate synthase (NADPH) large chain: gltB (HNE_0093); glutamate synthase (NADPH) small chain: gltD (HNE_0092).
* L-Glutamine => L-Glutamate. 2 L-Glutamate + NADP+ <=> L-Glutamine + 2-Oxoglutarate + NADPH + H+ (R00114, EC 1.4.1.13). Catalysed by glutamate synthase (NADPH) large chain: gltB; glutamate synthase (NADPH) small chain: gltD.
* CO2 => HCO3-. HCO3- + H+ <=> CO2 + H2O (R10092, EC 4.2.1.1). Catalysed by carbonic anhydrase: HNE_0015, HNE_1567.
* 2-Nitropropane => Nitrite. Ethylnitronate + Oxygen + Reduced FMN <=> Acetaldehyde + Nitrite + FMN + H2O (R00025, EC 1.13.12.16). Catalysed by nitronate monooxygenase: HNE_0476, HNE_1329.

## Other genes on the map
* narK (HNE_1559): nitrite extrusion protein [K02575]

This pathway is Nitrogen metabolism - Hyphomonas neptunium.
KEGG pathway hne00910
Class: Metabolism > Energy metabolism
